Srgap2
Organism: Rattus norvegicus (translated from human by orthology)
Evidence: text mining, prediction, high-throughput screens or automatic expansion of pathway diagrams; not curated as such by hand
Identifier: D4A208
Protein name: SLIT-ROBO Rho GTPase-activating protein 2

Text-mined or predicted regulation:
- Transcription factors without a cited paper, each regulates transcription of Srgap2: A0A8I5ZMQ8, Egr1, Foxa1, Gata3, Tfap2c [PAZAR, DoRothEA confidence D]; Nfya [ReMap, DoRothEA confidence D]; Spi1 [ARACNe-GTEx, PAZAR, DoRothEA confidence D]